Organism: Setaria italica
Source: MapMan bin assignment (PLAZA 5.0)

Genes assigned to this bin (2):
- Seita.2G047500
- Seita.J008600

MapMan bin: Protein biosynthesis > organelle machinery > mitochondrial ribosome > small ribosomal subunit proteome > component mtRPS19
Identifier: 17.7.1.2.17
Parent bin: Protein biosynthesis > organelle machinery > mitochondrial ribosome > small ribosomal subunit proteome
